One subsystem of Path2Models BMID000000140865, a genome-scale metabolic model of Methanocaldococcus sp. (strain FS406-22): 1 reaction and 2 genes.
The model assigns no subsystems; reactions are grouped by the KEGG pathway of their KEGG reaction, so a group may be only a fragment of its pathway. Arrows are two-way because the pipeline did not curate directions.

- H(+) + glycolate + Cl(-) <=> chloroacetate + H2O in the intracellular. Chloroacetic acid halidohydrolase (EC 3.8.1.10, 3.8.1.2, 3.8.1.3, 3.8.1.9), encoded by MetaCyc_GI4H_437_MONOMER or MetaCyc_GI4H_1243_MONOMER. KEGG R05287.

Genes: MetaCyc_GI4H_437_MONOMER, MetaCyc_GI4H_1243_MONOMER

Subsystem: Chlorocyclohexane and chlorobenzene degradation